L-tryptophan degradation via kynurenine pathway in Aspergillus felis

Class: Amino-acid degradation. Proteins placed by automatic annotation (unreviewed entries).

Sub-pathway: L-kynurenine from L-tryptophan
Step 2 of 2: arylformamidase (EC 3.5.1.9). Genes: CNMCM7691_009257 (A0A8H6QTX3)
  N-formyl-L-kynurenine + H2O = L-kynurenine + formate + H(+) [RHEA:13009]
